L-leucine biosynthesis in Promicromonospora citrea

Class: Amino-acid biosynthesis. Proteins placed by automatic annotation (unreviewed entries).

Sub-pathway: L-leucine from 3-methyl-2-oxobutanoate
Step 1 of 4: 2-isopropylmalate synthase (EC 2.3.3.13). Genes: leuA (GCM10010102_10890, A0A8H9GF29)
  3-methyl-2-oxobutanoate + acetyl-CoA + H2O = (2S)-2-isopropylmalate + CoA + H(+) [RHEA:21524]
Step 2 of 4: 3-isopropylmalate dehydratase (EC 4.2.1.33). Genes: leuD (GCM10010102_34790, A0A8H9GKZ0), leuC (GCM10010102_34800, A0A8H9L500)
  (2R,3S)-3-isopropylmalate = (2S)-2-isopropylmalate [RHEA:32287]
Step 3 of 4: 3-isopropylmalate dehydrogenase (EC 1.1.1.85). Genes: leuB (GCM10010102_35310, A0A8H9GN14)
  (2R,3S)-3-isopropylmalate + NAD(+) = 4-methyl-2-oxopentanoate + CO2 + NADH [RHEA:32271]
Step 4 of 4: branched-chain-amino-acid transaminase (EC 2.6.1.42). Genes: ilvE (GCM10010102_35300, A0A8H9GMB0)
  L-leucine + 2-oxoglutarate = 4-methyl-2-oxopentanoate + L-glutamate [RHEA:18321]
  L-isoleucine + 2-oxoglutarate = (S)-3-methyl-2-oxopentanoate + L-glutamate [RHEA:24801]
  L-valine + 2-oxoglutarate = 3-methyl-2-oxobutanoate + L-glutamate [RHEA:24813]
